# Peptidoglycan biosynthesis - Lactobacillus apis
KEGG pathway lapi00550
Organism: Lactobacillus apis (Prokaryotes > Bacteria > Bacilli > Lactobacillus)
Projected from a reference pathway through KEGG orthologs, so not all of it need apply to this organism.
Only part of this genome's gene assignments is listed here.
Class: Metabolism > Glycan biosynthesis and metabolism

[Reactions]
- UDP-N-acetyl-alpha-D-glucosamine => UDP-N-acetyl-3-(1-carboxyvinyl)-D-glucosamine. Phosphoenolpyruvate + UDP-N-acetyl-alpha-D-glucosamine <=> UDP-N-acetyl-3-(1-carboxyvinyl)-D-glucosamine + Orthophosphate (R00660, EC 2.5.1.7). Catalysed by UDP-N-acetylglucosamine 1-carboxyvinyltransferase: DKL56_06485.
- UDP-N-acetyl-3-(1-carboxyvinyl)-D-glucosamine => UDP-N-acetylmuramate. UDP-N-acetylmuramate + NAD+ <=> UDP-N-acetyl-3-(1-carboxyvinyl)-D-glucosamine + NADH + H+ (R03191, EC 1.3.1.98). Catalysed by UDP-N-acetylmuramate dehydrogenase: murB (DKL56_02820).
- UDP-N-acetylmuramate => UDP-N-acetylmuramoyl-L-alanine. ATP + UDP-N-acetylmuramate + L-Alanine <=> ADP + Orthophosphate + UDP-N-acetylmuramoyl-L-alanine (R03193, EC 6.3.2.8). Catalysed by UDP-N-acetylmuramate--alanine ligase: DKL56_05160.
- UDP-N-acetylmuramoyl-L-alanine => UDP-N-acetylmuramoyl-L-alanyl-D-glutamate. ATP + UDP-N-acetylmuramoyl-L-alanine + D-Glutamate <=> ADP + Orthophosphate + UDP-N-acetylmuramoyl-L-alanyl-D-glutamate (R02783, EC 6.3.2.9). Catalysed by UDP-N-acetylmuramoylalanine--D-glutamate ligase: DKL56_03375.
- UDP-N-acetylmuramoyl-L-alanyl-gamma-D-glutamyl-L-lysine + D-Alanyl-D-alanine => UDPMurNAc(oyl-L-Ala-D-gamma-Glu-L-Lys-D-Ala-D-Ala). ATP + UDP-N-acetylmuramoyl-L-alanyl-gamma-D-glutamyl-L-lysine + D-Alanyl-D-alanine <=> ADP + Orthophosphate + UDPMurNAc(oyl-L-Ala-D-gamma-Glu-L-Lys-D-Ala-D-Ala) (R04573, EC 6.3.2.10). Catalysed by UDP-N-acetylmuramoyl-tripeptide--D-alanyl-D-alanine ligase: DKL56_06300.
- UDPMurNAc(oyl-L-Ala-D-gamma-Glu-L-Lys-D-Ala-D-Ala) + di-trans,poly-cis-Undecaprenyl phosphate => MurAc(oyl-L-Ala-D-gamma-Glu-L-Lys-D-Ala-D-Ala)-diphospho-undecaprenol. UDPMurNAc(oyl-L-Ala-D-gamma-Glu-L-Lys-D-Ala-D-Ala) + di-trans,poly-cis-Undecaprenyl phosphate <=> UMP + MurAc(oyl-L-Ala-D-gamma-Glu-L-Lys-D-Ala-D-Ala)-diphospho-undecaprenol (R05629, EC 2.7.8.13). Catalysed by phospho-N-acetylmuramoyl-pentapeptide-transferase: DKL56_03370.
- MurAc(oyl-L-Ala-D-gamma-Glu-L-Lys-D-Ala-D-Ala)-diphospho-undecaprenol => Undecaprenyl-diphospho-N-acetylmuramoyl-(N-acetylglucosamine)-L-alanyl-gamma-D-glutamyl-L-lysyl-D-alanyl-D-alanine. MurAc(oyl-L-Ala-D-gamma-Glu-L-Lys-D-Ala-D-Ala)-diphospho-undecaprenol + UDP-N-acetyl-alpha-D-glucosamine <=> Undecaprenyl-diphospho-N-acetylmuramoyl-(N-acetylglucosamine)-L-alanyl-gamma-D-glutamyl-L-lysyl-D-alanyl-D-alanine + UDP (R05662, EC 2.4.1.227). Catalysed by UDP-N-acetylglucosamine--N-acetylmuramyl-(pentapeptide) pyrophosphoryl-undecaprenol N-acetylglucosamine transferase: murG (DKL56_03380).
- Undecaprenyl-diphospho-N-acetylmuramoyl-(N-acetylglucosamine)-L-alanyl-gamma-D-glutamyl-L-lysyl-D-alanyl-D-alanine => Undecaprenyl-diphospho-N-acetylmuramoyl-(N-acetylglucosamine)-L-alanyl-D-isoglutaminyl-L-lysyl-D-alanyl-D-alanine. ATP + Undecaprenyl-diphospho-N-acetylmuramoyl-(N-acetylglucosamine)-L-alanyl-gamma-D-glutamyl-L-lysyl-D-alanyl-D-alanine + Ammonia <=> ADP + Orthophosphate + Undecaprenyl-diphospho-N-acetylmuramoyl-(N-acetylglucosamine)-L-alanyl-D-isoglutaminyl-L-lysyl-D-alanyl-D-alanine (R05030, EC 6.3.5.13). Catalysed by lipid II isoglutaminyl synthase (glutamine-hydrolysing): DKL56_07355; lipid II isoglutaminyl synthase (glutamine-hydrolysing): DKL56_03165.
- UDP-N-acetylmuramoyl-L-alanyl-D-glutamate => UDP-N-acetylmuramoyl-L-alanyl-gamma-D-glutamyl-meso-2,6-diaminopimelate. ATP + UDP-N-acetylmuramoyl-L-alanyl-D-glutamate + meso-2,6-Diaminoheptanedioate <=> ADP + Orthophosphate + UDP-N-acetylmuramoyl-L-alanyl-gamma-D-glutamyl-meso-2,6-diaminopimelate (R02788, EC 6.3.2.13). Catalysed by UDP-N-acetylmuramoyl-L-alanyl-D-glutamate--2,6-diaminopimelate ligase: DKL56_00975.
- UDP-N-acetylmuramoyl-L-alanyl-gamma-D-glutamyl-meso-2,6-diaminopimelate + D-Alanyl-D-alanine => UDP-N-acetylmuramoyl-L-alanyl-D-glutamyl-6-carboxy-L-lysyl-D-alanyl-D-alanine. ATP + UDP-N-acetylmuramoyl-L-alanyl-gamma-D-glutamyl-meso-2,6-diaminopimelate + D-Alanyl-D-alanine <=> ADP + Orthophosphate + UDP-N-acetylmuramoyl-L-alanyl-D-glutamyl-6-carboxy-L-lysyl-D-alanyl-D-alanine (R04617, EC 6.3.2.10). Catalysed by UDP-N-acetylmuramoyl-tripeptide--D-alanyl-D-alanine ligase: DKL56_06300.
- UDP-N-acetylmuramoyl-L-alanyl-D-glutamyl-6-carboxy-L-lysyl-D-alanyl-D-alanine + di-trans,poly-cis-Undecaprenyl phosphate => Undecaprenyl-diphospho-N-acetylmuramoyl-L-alanyl-D-glutamyl-meso-2,6-diaminopimeloyl-D-alanyl-D-alanine. UDP-N-acetylmuramoyl-L-alanyl-D-glutamyl-6-carboxy-L-lysyl-D-alanyl-D-alanine + di-trans,poly-cis-Undecaprenyl phosphate <=> UMP + Undecaprenyl-diphospho-N-acetylmuramoyl-L-alanyl-D-glutamyl-meso-2,6-diaminopimeloyl-D-alanyl-D-alanine (R05630, EC 2.7.8.13). Catalysed by phospho-N-acetylmuramoyl-pentapeptide-transferase: DKL56_03370.
- Undecaprenyl-diphospho-N-acetylmuramoyl-L-alanyl-D-glutamyl-meso-2,6-diaminopimeloyl-D-alanyl-D-alanine => Undecaprenyl-diphospho-N-acetylmuramoyl-(N-acetylglucosamine)-L-alanyl-D-glutamyl-meso-2,6-diaminopimeloyl-D-alanyl-D-alanine. Undecaprenyl-diphospho-N-acetylmuramoyl-L-alanyl-D-glutamyl-meso-2,6-diaminopimeloyl-D-alanyl-D-alanine + UDP-N-acetyl-alpha-D-glucosamine <=> Undecaprenyl-diphospho-N-acetylmuramoyl-(N-acetylglucosamine)-L-alanyl-D-glutamyl-meso-2,6-diaminopimeloyl-D-alanyl-D-alanine + UDP (R05032, EC 2.4.1.227). Catalysed by UDP-N-acetylglucosamine--N-acetylmuramyl-(pentapeptide) pyrophosphoryl-undecaprenol N-acetylglucosamine transferase: murG.
- UDP-N-acetyl-3-(1-carboxyvinyl)-D-glucosamine => UDP-N-acetylmuramate. UDP-N-acetylmuramate + NADP+ <=> UDP-N-acetyl-3-(1-carboxyvinyl)-D-glucosamine + NADPH + H+ (R03192, EC 1.3.1.98). Catalysed by UDP-N-acetylmuramate dehydrogenase: murB.
- D-Alanine <=> D-Alanyl-D-alanine. ATP + 2 D-Alanine <=> ADP + Orthophosphate + D-Alanyl-D-alanine (R01150, EC 6.3.2.4). Catalysed by D-alanine-D-alanine ligase: DKL56_00695.
- trans,trans-Farnesyl diphosphate => di-trans,poly-cis-Undecaprenyl diphosphate. trans,trans-Farnesyl diphosphate + 8 Isopentenyl diphosphate <=> di-trans,poly-cis-Undecaprenyl diphosphate + 8 Diphosphate (R06447, EC 2.5.1.31). Catalysed by undecaprenyl diphosphate synthase: DKL56_04520.
- di-trans,poly-cis-Undecaprenyl diphosphate => di-trans,poly-cis-Undecaprenyl phosphate. di-trans,poly-cis-Undecaprenyl diphosphate + H2O <=> di-trans,poly-cis-Undecaprenyl phosphate + Orthophosphate (R05627, EC 3.6.1.27). Catalysed by undecaprenyl-diphosphatase: DKL56_05345.

[Other genes on the map]
- DKL56_03520: cell division protein FtsW [K03588; EC 2.4.99.28]
- DKL56_03970: penicillin-binding protein [K05366; EC 2.4.99.28, 3.4.16.4]
- DKL56_03255: rod shape-determining protein RodA [K05837; EC 2.4.99.28]
- DKL56_05315: D-alanyl-D-alanine carboxypeptidase [K07258; EC 3.4.16.4]
- DKL56_03365: penicillin-binding protein [K08724]
- DKL56_05225: carboxypeptidase [K12555; EC 2.4.99.28, 3.4.16.4]
